Organism: Drepanopeziza brunnea f. sp. 'multigermtubi' MB_m1. Proteins placed by automatic annotation (unreviewed entries).

Sub-pathway: (S)-allantoin from urate
Step 1 of 3: factor independent urate hydroxylase (EC 1.7.3.3). Genes: MBM_07067 (K1WPF5)
  urate + O2 + H2O = 5-hydroxyisourate + H2O2 [RHEA:21368]

Pathway: urate degradation (purine metabolism) in Drepanopeziza brunnea f. sp. 'multigermtubi' MB_m1.
